# Phytohormone action > strigolactone > biosynthesis > oxidoreductase (LBO)

Organism: Davidia involucrata
Source: MapMan bin assignment (PLAZA 5.0)

Genes assigned to this bin (2):
- Dinv38302
- Dinv44396

Identifier: 11.9.1.5
Parent bin: Phytohormone action > strigolactone > biosynthesis
